L-leucine biosynthesis in Solidesulfovibrio carbinolicus

Class: Amino-acid biosynthesis. Proteins placed by automatic annotation (unreviewed entries).

Sub-pathway: L-leucine from 3-methyl-2-oxobutanoate
Step 1 of 4: 2-isopropylmalate synthase (EC 2.3.3.13). Genes: leuA (C3Y92_13595, A0A4P6HM07)
  3-methyl-2-oxobutanoate + acetyl-CoA + H2O = (2S)-2-isopropylmalate + CoA + H(+) [RHEA:21524]
Step 2 of 4: 3-isopropylmalate dehydratase (EC 4.2.1.33). Genes: leuC (C3Y92_13590, A0A4P6HQ03), leuD (C3Y92_13585, A0A4P6I2W6)
  (2R,3S)-3-isopropylmalate = (2S)-2-isopropylmalate [RHEA:32287]
Step 3 of 4: 3-isopropylmalate dehydrogenase (EC 1.1.1.85). Genes: leuB (C3Y92_13580, A0A4P6HS71)
  (2R,3S)-3-isopropylmalate + NAD(+) = 4-methyl-2-oxopentanoate + CO2 + NADH [RHEA:32271]
Step 4 of 4: branched-chain-amino-acid transaminase (EC 2.6.1.42). Genes: ilvE (C3Y92_11680, A0A4P6HRL7)
  L-valine + 2-oxoglutarate = 3-methyl-2-oxobutanoate + L-glutamate [RHEA:24813]
  L-isoleucine + 2-oxoglutarate = (S)-3-methyl-2-oxopentanoate + L-glutamate [RHEA:24801]
  L-leucine + 2-oxoglutarate = 4-methyl-2-oxopentanoate + L-glutamate [RHEA:18321]
